L-alanine degradation via transaminase pathway in Corvus brachyrhynchos

Class: Amino-acid degradation. Proteins placed by automatic annotation (unreviewed entries).

Sub-pathway: pyruvate from L-alanine
Step 1 of 1: alanine transaminase (EC 2.6.1.2). Genes: N302_10724 (A0A091EXP6), N302_07089 (A0A091F2V2)
  L-alanine + 2-oxoglutarate = pyruvate + L-glutamate [RHEA:19453]
